L-threonine degradation via propanoate pathway in Escherichia coli S88

Class: Amino-acid degradation. Proteins placed by automatic annotation (unreviewed entries).

Sub-pathway: propanoate from L-threonine
Step 1 of 4: threonine ammonia-lyase (EC 4.3.1.19); L-serine ammonia-lyase (EC 4.3.1.17). Genes: tdcB (ECS88_3510, B7MB47)
  L-threonine = 2-oxobutanoate + NH4(+) [RHEA:22108]
  L-serine = pyruvate + NH4(+) [RHEA:19169]
Step 4 of 4: propionate kinase (EC 2.7.2.15). Genes: tdcD (ECS88_3508, B7MB45)
  propanoate + ATP = propanoyl phosphate + ADP [RHEA:23148]
